Organism: Eucalyptus grandis
Source: MapMan bin assignment (MapMan 3, Phytozome 201)

Synthesis-degradation (27):
aba, EUGRSUZ_C00288, EUGRSUZ_C00308, EUGRSUZ_C00545, EUGRSUZ_C00578, EUGRSUZ_C02920, EUGRSUZ_D00291, EUGRSUZ_E01144, LOC104415094, LOC104417139, LOC104418568, LOC104418569, LOC104426067, LOC104437774, LOC104437776, LOC104437781, LOC104439922, LOC104439926, LOC104442316, LOC104444444, LOC104448143, LOC104450035, LOC104454639, LOC104454652, mevalonolactone,
XM_030638292.1, XM_030647685.1

Signal transduction (6):
- LOC104416319 (B3 domain-containing transcription factor ABI3)
- LOC104418732 (ABSCISIC ACID-INSENSITIVE 5-like protein 6)
- LOC104421181 (ABSCISIC ACID-INSENSITIVE 5-like protein 2)
- LOC104425421 (ABSCISIC ACID-INSENSITIVE 5-like protein 2)
- LOC104449323 (ABSCISIC ACID-INSENSITIVE 5-like protein 5)
- LOC104453197 (bZIP transcription factor TRAB1)

Induced-regulated-responsive-activated (31):
- EUGRSUZ_L01507
- EUGRSUZ_K00544
- LOC104416641 (HVA22-like protein e)
- EUGRSUZ_B00091
- LOC104456437 (GEM-like protein 7)
- LOC104434739 (translocator protein homolog)
- LOC104418822 (HVA22-like protein k)
- LOC104454021 (GEM-like protein 4)
- LOC104437116 (GLABRA2 expression modulator)
- LOC104419507 (HVA22-like protein a)
- EUGRSUZ_J00353
- LOC104443564 (ABSCISIC ACID-INSENSITIVE 5-like protein 2)
- LOC104437125 (GEM-like protein 1)
- EUGRSUZ_L00860
- LOC104421205 (GEM-like protein 4)
- LOC104414729 (GEM-like protein 5)
- LOC104423373 (disease resistance protein RUN1)
- EUGRSUZ_B00097
- LOC104420307 (GEM-like protein 4)
- LOC104419109 (GEM-like protein 5)
- LOC104454404 (em protein H5)
- LOC104426138 (HVA22-like protein e)
- EUGRSUZ_K00543
- EUGRSUZ_L03124
- LOC104421417 (ABSCISIC ACID-INSENSITIVE 5-like protein 2)
- EUGRSUZ_C01907
- LOC104425879 (GEM-like protein 4)
- LOC104423374 (uncharacterized LOC104423374)
- EUGRSUZ_F00402
- LOC104416616 (HVA22-like protein e)
- EUGRSUZ_K00540

MapMan bin: hormone metabolism > abscisic acid
Identifier: 17.1
Parent bin: hormone metabolism
Child terms with annotated genes: hormone metabolism > abscisic acid > synthesis-degradation (27); hormone metabolism > abscisic acid > signal transduction (6); hormone metabolism > abscisic acid > induced-regulated-responsive-activated (31)
